Organism: Bacillus cytotoxicus NVH 391-98. Proteins placed by automatic annotation (unreviewed entries).

Sub-pathway: (S)-tetrahydrodipicolinate from L-aspartate
Step 1 of 4: aspartate kinase (EC 2.7.2.4). Genes: Bcer98_1430 (A7GNP1), Bcer98_2452 (A7GRD0)
  L-aspartate + ATP = 4-phospho-L-aspartate + ADP [RHEA:23776]
Step 2 of 4: aspartate-semialdehyde dehydrogenase (EC 1.2.1.11). Genes: asd (Bcer98_2453, A7GRD1)
  L-aspartate 4-semialdehyde + phosphate + NADP(+) = 4-phospho-L-aspartate + NADPH + H(+) [RHEA:24284]
Step 3 of 4: 4-hydroxy-tetrahydrodipicolinate synthase (EC 4.3.3.7). Genes: dapA (Bcer98_0964, A7GMD7), dapA (Bcer98_2451, A7GRC9)
  L-aspartate 4-semialdehyde + pyruvate = (2S,4S)-4-hydroxy-2,3,4,5-tetrahydrodipicolinate + H2O + H(+) [RHEA:34171]

Sub-pathway: L-lysine from DL-2,6-diaminopimelate
Step 1 of 1: diaminopimelate decarboxylase (EC 4.1.1.20). Genes: lysA (Bcer98_1141, A7GMV8)
  meso-2,6-diaminopimelate + H(+) = L-lysine + CO2 [RHEA:15101]

Pathway: L-lysine biosynthesis via DAP pathway (amino-acid biosynthesis) in Bacillus cytotoxicus NVH 391-98.
